L-lysine biosynthesis via DAP pathway in Alkaliphilus pronyensis

Class: Amino-acid biosynthesis. Proteins placed by automatic annotation (unreviewed entries).

Sub-pathway: (S)-tetrahydrodipicolinate from L-aspartate
Step 1 of 4: aspartate kinase (EC 2.7.2.4). Genes: F8154_08600 (A0A6I0F111), dapG (F8154_12270, A0A6I0F613)
  L-aspartate + ATP = 4-phospho-L-aspartate + ADP [RHEA:23776]
Step 2 of 4: aspartate-semialdehyde dehydrogenase (EC 1.2.1.11). Genes: asd (F8154_08620, A0A6I0F8R3)
  L-aspartate 4-semialdehyde + phosphate + NADP(+) = 4-phospho-L-aspartate + NADPH + H(+) [RHEA:24284]
Step 3 of 4: 4-hydroxy-tetrahydrodipicolinate synthase (EC 4.3.3.7). Genes: dapA (F8154_08615, A0A6I0FAE9)
  L-aspartate 4-semialdehyde + pyruvate = (2S,4S)-4-hydroxy-2,3,4,5-tetrahydrodipicolinate + H2O + H(+) [RHEA:34171]
Step 4 of 4: 4-hydroxy-tetrahydrodipicolinate reductase (EC 1.17.1.8). Genes: dapB (F8154_08610, A0A6I0F818)
  (S)-2,3,4,5-tetrahydrodipicolinate + NADP(+) + H2O = (2S,4S)-4-hydroxy-2,3,4,5-tetrahydrodipicolinate + NADPH + H(+) [RHEA:35331]
  (S)-2,3,4,5-tetrahydrodipicolinate + NAD(+) + H2O = (2S,4S)-4-hydroxy-2,3,4,5-tetrahydrodipicolinate + NADH + H(+) [RHEA:35323]

Sub-pathway: LL-2,6-diaminopimelate from (S)-tetrahydrodipicolinate (acetylase route)
Step 1 of 3: tetrahydrodipicolinate N-acetyltransferase (EC 2.3.1.89). Genes: dapD (F8154_08605, A0A6I0F7W2)
  (S)-2,3,4,5-tetrahydrodipicolinate + acetyl-CoA + H2O = L-2-acetamido-6-oxoheptanedioate + CoA [RHEA:13085]

Sub-pathway: LL-2,6-diaminopimelate from (S)-tetrahydrodipicolinate (succinylase route)
Step 3 of 3: succinyl-diaminopimelate desuccinylase (EC 3.5.1.18). Genes: F8154_09075 (A0A6I0FEW9)
  N-succinyl-(2S,6S)-2,6-diaminopimelate + H2O = (2S,6S)-2,6-diaminopimelate + succinate [RHEA:22608]

Sub-pathway: DL-2,6-diaminopimelate from LL-2,6-diaminopimelate
Step 1 of 1: diaminopimelate epimerase (EC 5.1.1.7). Genes: dapF (F8154_07310, A0A6I0FG73)
  (2S,6S)-2,6-diaminopimelate = meso-2,6-diaminopimelate [RHEA:15393]

Sub-pathway: L-lysine from DL-2,6-diaminopimelate
Step 1 of 1: diaminopimelate decarboxylase (EC 4.1.1.20). Genes: lysA (F8154_06520, A0A6I0F2A5)
  meso-2,6-diaminopimelate + H(+) = L-lysine + CO2 [RHEA:15101]
